Organism: Sphingobium indicum UT26S. Proteins placed by automatic annotation (unreviewed entries).

Sub-pathway: alpha-ribazole from 5,6-dimethylbenzimidazole
Step 1 of 2: nicotinate-nucleotide--dimethylbenzimidazole phosphoribosyltransferase (EC 2.4.2.21). Genes: cobT (SJA_C2-03340, D4Z878)
  5,6-dimethylbenzimidazole + nicotinate beta-D-ribonucleotide = alpha-ribazole 5'-phosphate + nicotinate + H(+) [RHEA:11196]

Pathway: alpha-ribazole biosynthesis (nucleoside biosynthesis) in Sphingobium indicum UT26S.
